Pigmentibacter ruber GTC16762
=============================

Carbohydrate-active enzymes of this genome, by CAZy family (locus or protein name [GenBank protein]).
Taxonomy ID: 2683196
Lineage: cellular organisms; Bacteria; Pseudomonadati; Bdellovibrionota; Oligoflexia; Silvanigrellales; Silvanigrellaceae; Pigmentibacter
Glycoside Hydrolases (GH) in 16 proteins; GlycosylTransferases (GT) in 36 proteins; Carbohydrate Esterases (CE) in 3 proteins; Carbohydrate-Binding Modules (CBM) in 5 proteins

GH2
  GTC16762_31050 [BFD33486.1]
GH3
  GTC16762_17050 [BFD32087.1]
GH15
  GTC16762_15670 [BFD31949.1]
GH18
  GTC16762_24350 [BFD32817.1]
  GTC16762_21480 [BFD32530.1]
GH22
  GTC16762_20070 [BFD32389.1]
GH23
  GTC16762_22630 [BFD32645.1]
  GTC16762_27320 [BFD33114.1]
  GTC16762_01370 [BFD30519.1]
  GTC16762_13830 [BFD31765.1]
  GTC16762_22880 [BFD32670.1]
GH31+CBM20
  GTC16762_03730 [BFD30755.1]
GH57
  GTC16762_15680 [BFD31950.1]
GH102
  GTC16762_30430 [BFD33425.1]
GH133
  GTC16762_18460 [BFD32228.1]
GH171
  GTC16762_14070 [BFD31789.1]
GT2
  GTC16762_27900 [BFD33172.1]
  GTC16762_08330 [BFD31215.1]
  GTC16762_08470 [BFD31229.1]
  GTC16762_07810 [BFD31163.1]
  GTC16762_08450 [BFD31227.1]
  GTC16762_21460 [BFD32528.1]
  GTC16762_23940 [BFD32776.1]
  GTC16762_04260 [BFD30808.1]
  GTC16762_02980 [BFD30680.1]
GT4
  GTC16762_08460 [BFD31228.1]
  GTC16762_02780 [BFD30660.1]
  GTC16762_15690 [BFD31951.1]
  GTC16762_12740 [BFD31656.1]
  GTC16762_20840 [BFD32466.1]
  GTC16762_27290 [BFD33111.1]
  GTC16762_23630 [BFD32745.1]
GT5
  GTC16762_14140 [BFD31796.1]
  GTC16762_14110 [BFD31793.1]
GT9
  GTC16762_04250 [BFD30807.1]
  GTC16762_25000 [BFD32882.1]
  GTC16762_29230 [BFD33305.1]
GT19
  GTC16762_04680 (LpxB) [BFD30850.1]
GT28
  GTC16762_05490 (MurG) [BFD30931.1]
GT30
  GTC16762_02290 [BFD30611.1]
GT35
  GTC16762_15700 [BFD31952.1]
GT44
  GTC16762_06690 [BFD31051.1]
  GTC16762_11800 [BFD31562.1]
  GTC16762_01250 [BFD30507.1]
  GTC16762_08840 [BFD31266.1]
GT51
  GTC16762_11040 [BFD31486.1]
  GTC16762_29160 [BFD33298.1]
  GTC16762_11950 [BFD31577.1]
GT119
  GTC16762_14300 (RodA) [BFD31812.1]
GTnc
  GTC16762_08080 (PseG) [BFD31190.1]
  GTC16762_01010 [BFD30483.1]
  GTC16762_01950 [BFD30577.1]
CE9
  GTC16762_24190 (NagA) [BFD32801.1]
CE11
  GTC16762_02940 (LpxC) [BFD30676.1]
CEnc
  GTC16762_11270 [BFD31509.1]
CBM13
  GTC16762_26370 [BFD33019.1]
  GTC16762_11580 [BFD31540.1]
  GTC16762_11460 [BFD31528.1]
CBM32
  GTC16762_26170 [BFD32999.1]